Cell cycle organisation > mitosis and meiosis > metaphase to anaphase transition > Anaphase-Promoting Complex/Cyclosome (APC/C)-dependent ubiquitination > APC/C E3 ubiquitin protein ligase complex
Elaeis guineensis, MapMan bin assignment (PLAZA 5.0)

Identifier: 13.3.3.1.1
Parent bin: Cell cycle organisation > mitosis and meiosis > metaphase to anaphase transition > Anaphase-Promoting Complex/Cyclosome (APC/C)-dependent ubiquitination
Child terms with annotated genes: Cell cycle organisation > mitosis and meiosis > metaphase to anaphase transition > Anaphase-Promoting Complex/Cyclosome (APC/C)-dependent ubiquitination > APC/C E3 ubiquitin protein ligase complex > platform subcomplex (2); Cell cycle organisation > mitosis and meiosis > metaphase to anaphase transition > Anaphase-Promoting Complex/Cyclosome (APC/C)-dependent ubiquitination > APC/C E3 ubiquitin protein ligase complex > arc lamp subcomplex (5); Cell cycle organisation > mitosis and meiosis > metaphase to anaphase transition > Anaphase-Promoting Complex/Cyclosome (APC/C)-dependent ubiquitination > APC/C E3 ubiquitin protein ligase complex > catalytic core subcomplex (3)

Cell cycle organisation > mitosis and meiosis > metaphase to anaphase transition > Anaphase-Promoting Complex/Cyclosome (APC/C)-dependent ubiquitination > APC/C E3 ubiquitin protein ligase complex > platform subcomplex (2):
p5.00_sc00121_p0026 p5.00_sc00148_p0021

Cell cycle organisation > mitosis and meiosis > metaphase to anaphase transition > Anaphase-Promoting Complex/Cyclosome (APC/C)-dependent ubiquitination > APC/C E3 ubiquitin protein ligase complex > arc lamp subcomplex (5):
- p5.00_sc00096_p0012
- p5.00_sc00016_p0161
- p5.00_sc00164_p0004
- p5.00_sc00009_p0003
- p5.00_sc00036_p0110

Cell cycle organisation > mitosis and meiosis > metaphase to anaphase transition > Anaphase-Promoting Complex/Cyclosome (APC/C)-dependent ubiquitination > APC/C E3 ubiquitin protein ligase complex > catalytic core subcomplex (3):
p5.00_sc00167_p0029, p5.00_sc00073_p0003, p5.00_sc00008_p0280
